# Histidine metabolism - Crenobacter cavernae
KEGG pathway ccah00340
Organism: Crenobacter cavernae (Prokaryotes > Bacteria > Betaproteobacteria > Crenobacter)
Projected from a reference pathway through KEGG orthologs, so not all of it need apply to this organism.
Class: Metabolism > Amino acid metabolism

[Histidine biosynthesis, PRPP => histidine (module M00026, complete in this genome)]
1) 5-Phospho-alpha-D-ribose 1-diphosphate <=> 1-(5-Phospho-D-ribosyl)-ATP. 1-(5-Phospho-D-ribosyl)-ATP + Diphosphate <=> ATP + 5-Phospho-alpha-D-ribose 1-diphosphate (R01071, EC 2.4.2.17). Catalysed by ATP phosphoribosyltransferase: DWG20_06765; ATP phosphoribosyltransferase regulatory subunit: DWG20_09925.
2) 1-(5-Phospho-D-ribosyl)-ATP => Phosphoribosyl-AMP. 1-(5-Phospho-D-ribosyl)-ATP + H2O <=> Phosphoribosyl-AMP + Diphosphate (R04035, EC 3.6.1.31). Catalysed by phosphoribosyl-ATP pyrophosphohydrolase: DWG20_06805.
3) Phosphoribosyl-AMP => 5-(5-Phospho-D-ribosylaminoformimino)-1-(5-phosphoribosyl)-imidazole-4-carboxamide. Phosphoribosyl-AMP + H2O <=> 5-(5-Phospho-D-ribosylaminoformimino)-1-(5-phosphoribosyl)-imidazole-4-carboxamide (R04037, EC 3.5.4.19). Catalysed by phosphoribosyl-AMP cyclohydrolase: DWG20_06800.
4) 5-(5-Phospho-D-ribosylaminoformimino)-1-(5-phosphoribosyl)-imidazole-4-carboxamide <=> N-(5'-Phospho-D-1'-ribulosylformimino)-5-amino-1-(5''-phospho-D-ribosyl)-4-imidazolecarboxamide (R04640, EC 5.3.1.16). Catalysed by phosphoribosylformimino-5-aminoimidazole carboxamide ribotide isomerase: hisA (DWG20_06790).
5) N-(5'-Phospho-D-1'-ribulosylformimino)-5-amino-1-(5''-phospho-D-ribosyl)-4-imidazolecarboxamide => D-erythro-1-(Imidazol-4-yl)glycerol 3-phosphate. N-(5'-Phospho-D-1'-ribulosylformimino)-5-amino-1-(5''-phospho-D-ribosyl)-4-imidazolecarboxamide + L-Glutamine <=> D-erythro-1-(Imidazol-4-yl)glycerol 3-phosphate + 1-(5'-Phosphoribosyl)-5-amino-4-imidazolecarboxamide + L-Glutamate (R04558, EC 4.3.2.10). Catalysed by imidazole glycerol-phosphate synthase subunit HisF: DWG20_06795; imidazole glycerol-phosphate synthase subunit HisH: DWG20_06785.
6) D-erythro-1-(Imidazol-4-yl)glycerol 3-phosphate => 3-(Imidazol-4-yl)-2-oxopropyl phosphate. D-erythro-1-(Imidazol-4-yl)glycerol 3-phosphate <=> 3-(Imidazol-4-yl)-2-oxopropyl phosphate + H2O (R03457, EC 4.2.1.19). Catalysed by imidazoleglycerol-phosphate dehydratase: DWG20_06780.
7) 3-(Imidazol-4-yl)-2-oxopropyl phosphate <=> L-Histidinol phosphate. L-Histidinol phosphate + 2-Oxoglutarate <=> 3-(Imidazol-4-yl)-2-oxopropyl phosphate + L-Glutamate (R03243, EC 2.6.1.9). Catalysed by histidinol-phosphate aminotransferase: DWG20_06775, DWG20_13195.
8) L-Histidinol phosphate => L-Histidinol. Reaction R03013. No gene is listed for this step.
9) L-Histidinol => L-Histidinal. L-Histidinol + NAD+ <=> L-Histidinal + NADH + H+ (R03012, EC 1.1.1.23). Catalysed by histidinol dehydrogenase: hisD (DWG20_06770).
10) L-Histidinal => L-Histidine. L-Histidinal + H2O + NAD+ <=> L-Histidine + NADH + H+ (R01163, EC 1.1.1.23). Catalysed by histidinol dehydrogenase: hisD.

[Histidine degradation, histidine => N-formiminoglutamate => glutamate (module M00045, complete in this genome)]
1) L-Histidine => Urocanate. L-Histidine <=> Urocanate + Ammonia (R01168, EC 4.3.1.3). Catalysed by histidine ammonia-lyase: hutH (DWG20_05935).
2) Urocanate => 4-Imidazolone-5-propanoate. 4-Imidazolone-5-propanoate <=> Urocanate + H2O (R02914, EC 4.2.1.49). Catalysed by urocanate hydratase: hutU (DWG20_05930).
3) 4-Imidazolone-5-propanoate => N-Formimino-L-glutamate. 4-Imidazolone-5-propanoate + H2O <=> N-Formimino-L-glutamate (R02288, EC 3.5.2.7). Catalysed by imidazolonepropionase: DWG20_05920.
4) N-Formimino-L-glutamate => N-Formyl-L-glutamate. Reaction R02286. No gene is listed for this step.
5) N-Formyl-L-glutamate => L-Glutamate. Reaction R00525. No gene is listed for this step.
  Alternative to steps 4-5: N-Formimino-L-glutamate => L-Glutamate. N-Formimino-L-glutamate + H2O <=> L-Glutamate + Formamide (R02285, EC 3.5.3.8). Catalysed by formiminoglutamase: DWG20_05925.

[Further reactions]
  L-Histidine => Hercynine. L-Histidine + 3 S-Adenosyl-L-methionine + H+ <=> Hercynine + 3 S-Adenosyl-L-homocysteine (R01169, EC 2.1.1.44). Catalysed by L-histidine Nalpha-methyltransferase: egtD (DWG20_05015).
  Imidazole-4-acetaldehyde => Imidazole-4-acetate. Imidazole-4-acetaldehyde + NAD+ + H2O <=> Imidazole-4-acetate + NADH + H+ (R04065, EC 1.2.1.3). Catalysed by aldehyde dehydrogenase (NAD+): DWG20_01485.

[Modules complete in this genome]
  Histidine biosynthesis, PRPP => histidine (M00026)
  Histidine degradation, histidine => N-formiminoglutamate => glutamate (M00045)
